One subsystem of EMBL GEMs Stenotrophomonas koreensis DSM 17805, a genome-scale metabolic model of Stenotrophomonas koreensis DSM 17805: 27 reactions and 18 genes.
The model file names no subsystems; reactions are grouped by the subsystem or pathway that their identifiers have in BiGG, VMH, KEGG or MetaCyc, so a group may be only a fragment of its pathway.

reaction | equation | compartment | EC | gene rule | PMID
D-alanine-D-alanine dipeptidase | D-Alanyl-D-alanine + H2O → 2 D-Alanine | cytosol | 3.4.13.22 | WP_057662870.1 | -
Murein D,D-endopeptidase (murein4px4px4p) (periplasm) | H2O + Three disacharide linked murein units (tetrapeptide crosslinked tetrapeptide (A2pm->D-ala) & tetrapeptide corsslinked tetrapeptide (A2pm->D-ala)) (middle of chain) → Three disacharide linked murein units (tetrapeptide crosslinked tetrapeptide (A2pm->D-ala), one uncrosslinked tetrapaptide) (middle of chain) | periplasm | - | - | -
Murein lytic transglycosylase (murein4px4p4p) (periplasm) | Three disacharide linked murein units (tetrapeptide crosslinked tetrapeptide (A2pm->D-ala), one uncrosslinked tetrapaptide) (middle of chain) → N-Acetyl-D-glucosamine(anhydrous)N-Acetylmuramyl-tetrapeptide + Two disacharide linked murein units, tetrapeptide corsslinked tetrapeptide (A2pm->D-ala) (middle of chain) | periplasm | - | WP_057663114.1 or WP_057663220.1 or WP_057665845.1 or WP_057667206.1 | -
N-Acetyl-D-glucosamine(anhydrous)N-Acetylmuramyl-tetrapeptide amidase (periplasm) | N-Acetyl-D-glucosamine(anhydrous)N-Acetylmuramyl-tetrapeptide + H2O → L-alanine-D-glutamate-meso-2,6-diaminoheptanedioate-D-alanine + N-Acetyl-D-glucosamine(anhydrous)N-Acetylmuramic acid | periplasm | - | WP_057665436.1 | -
Tetrapeptide (LalaDgluMdapDala) transport via ABC system (periplasm) | ATP [cytosol] + H2O [cytosol] + L-alanine-D-glutamate-meso-2,6-diaminoheptanedioate-D-alanine [periplasm] → L-alanine-D-glutamate-meso-2,6-diaminoheptanedioate-D-alanine [cytosol] + ADP [cytosol] + H+ [cytosol] + Phosphate [cytosol] | several | - | - | -
UDP-N-acetylmuramate:L-alanyl-gamma-D-glutamyl-meso-diaminopimelate-D-alanine ligase | L-alanine-D-glutamate-meso-2,6-diaminoheptanedioate-D-alanine + ATP + UDP-N-acetylmuramate → ADP + H+ + Phosphate + UDP-N-acetylmuramoyl-L-alanyl-D-gamma-glutamyl-meso-2,6-diaminopimelate-D-alanine | cytosol | - | WP_057666965.1 | -
UDP-N-acetylmuramoyl-L-alanyl-D-gamma-glutamyl-meso-2,6-diaminopimelate-D-alanine L,D-carboxypeptidase | H2O + UDP-N-acetylmuramoyl-L-alanyl-D-gamma-glutamyl-meso-2,6-diaminopimelate-D-alanine → D-Alanine + UDP-N-acetylmuramoyl-L-alanyl-D-gamma-glutamyl-meso-2,6-diaminopimelate | cytosol | - | - | -
GlcNAc-anhMurNAc transport in via proton symport (periplasm) | N-Acetyl-D-glucosamine(anhydrous)N-Acetylmuramic acid [periplasm] + H+ [periplasm] → N-Acetyl-D-glucosamine(anhydrous)N-Acetylmuramic acid [cytosol] + H+ [cytosol] | several | - | WP_057666244.1 | -
N-Acetyl-D-glucosamine(anhydrous)N-Acetylmuramyl beta -1,4-N-acetylglucosaminidase | N-Acetyl-D-glucosamine(anhydrous)N-Acetylmuramic acid + H2O → N-Acetyl-D-glucosamine + 1,6-anhydrous-N-Acetylmuramate | cytosol | - | WP_057663471.1 | -
N-acetylglucosamine kinase | N-Acetyl-D-glucosamine + ATP → N-Acetyl-D-glucosamine 6-phosphate + ADP + H+ | cytosol | 2.7.1.59 | - | -
1,6-anhydrous-N-Acetylmuramate kinase | 1,6-anhydrous-N-Acetylmuramate + ATP + H2O → N-acetylmuramate 6-phosphate + ADP + H+ | cytosol | - | WP_083488226.1 | -
GlcNAc-anhMurNAc tetrapeptide transport in via proton symport (periplasm) | N-Acetyl-D-glucosamine(anhydrous)N-Acetylmuramyl-tetrapeptide [periplasm] + H+ [periplasm] → N-Acetyl-D-glucosamine(anhydrous)N-Acetylmuramyl-tetrapeptide [cytosol] + H+ [cytosol] | several | - | WP_057666244.1 | -
N-Acetyl-D-glucosamine(anhydrous)N-Acetylmuramyl-tetrapeptide amidase | N-Acetyl-D-glucosamine(anhydrous)N-Acetylmuramyl-tetrapeptide + H2O → L-alanine-D-glutamate-meso-2,6-diaminoheptanedioate-D-alanine + N-Acetyl-D-glucosamine(anhydrous)N-Acetylmuramic acid | cytosol | - | WP_057665238.1 | -
N-Acetyl-D-glucosamine(anhydrous)N-Acetylmuramyl-tetrapeptide beta -1,4-N-acetylglucosaminidase | N-Acetyl-D-glucosamine(anhydrous)N-Acetylmuramyl-tetrapeptide + H2O → N-Acetyl-D-glucosamine + 1,6-anhydrous-N-Acetylmuramyl-tetrapeptide | cytosol | - | WP_057663471.1 | -
Anhydrous-N-Acetylmuramyl-tetrapeptide amidase | 1,6-anhydrous-N-Acetylmuramyl-tetrapeptide + H2O → L-alanine-D-glutamate-meso-2,6-diaminoheptanedioate-D-alanine + 1,6-anhydrous-N-Acetylmuramate | cytosol | - | WP_057665238.1 | -
Murein D,D-endopeptidase (murein4px4p) (periplasm) | H2O + Two disacharide linked murein units, tetrapeptide corsslinked tetrapeptide (A2pm->D-ala) (middle of chain) → Two linked disacharide tetrapeptide murein units (uncrosslinked, middle of chain) | periplasm | - | - | -
Murein lytic transglycosylase (murein4p4p) (periplasm) | Two linked disacharide tetrapeptide murein units (uncrosslinked, middle of chain) → 2 N-Acetyl-D-glucosamine(anhydrous)N-Acetylmuramyl-tetrapeptide | periplasm | - | WP_057663114.1 or WP_057663220.1 or WP_057665845.1 or WP_057667206.1 | -
Murein L,D-endopeptidase (murein5px3p) (periplasm) | H2O + Two disacharide linked murein units, pentapeptide corsslinked tripeptide (A2pm->A2pm) (middle of chain) → Two linked disacharide pentapeptide and tripeptide murein units (uncrosslinked, middle of chain) | periplasm | - | WP_057662658.1 or WP_057662957.1 or WP_057664587.1 or WP_057666234.1 or WP_057667655.1 or WP_083488051.1 or WP_083488340.1 | -
Murein lytic transglycosylase (murein4p3p) (periplasm) | Two linked disacharide tetrapeptide and tripeptide murein units (uncrosslinked, middle of chain) → N-Acetyl-D-glucosamine(anhydrous)N-Acetylmuramyl-tripeptide + N-Acetyl-D-glucosamine(anhydrous)N-Acetylmuramyl-tetrapeptide | periplasm | - | WP_057663114.1 or WP_057663220.1 or WP_057665845.1 or WP_057667206.1 | -
N-Acetyl-D-glucosamine(anhydrous)N-Acetylmuramyl-tripeptide amidase (periplasm) | N-Acetyl-D-glucosamine(anhydrous)N-Acetylmuramyl-tripeptide + H2O → L-alanine-D-glutamate-meso-2,6-diaminoheptanedioate + N-Acetyl-D-glucosamine(anhydrous)N-Acetylmuramic acid | periplasm | - | WP_057665436.1 | -
Tripeptide (LalaDgluMdap) transport via ABC system (periplasm) | ATP [cytosol] + H2O [cytosol] + L-alanine-D-glutamate-meso-2,6-diaminoheptanedioate [periplasm] → L-alanine-D-glutamate-meso-2,6-diaminoheptanedioate [cytosol] + ADP [cytosol] + H+ [cytosol] + Phosphate [cytosol] | several | - | - | -
UDP-N-acetylmuramate:L-alanyl-gamma-D-glutamyl-meso-diaminopimelate ligase | L-alanine-D-glutamate-meso-2,6-diaminoheptanedioate + ATP + UDP-N-acetylmuramate → ADP + H+ + Phosphate + UDP-N-acetylmuramoyl-L-alanyl-D-gamma-glutamyl-meso-2,6-diaminopimelate | cytosol | - | WP_057666965.1 | -
GlcNAc-anhMurNAc tripeptide transport in via proton symport (periplasm) | N-Acetyl-D-glucosamine(anhydrous)N-Acetylmuramyl-tripeptide [periplasm] + H+ [periplasm] → N-Acetyl-D-glucosamine(anhydrous)N-Acetylmuramyl-tripeptide [cytosol] + H+ [cytosol] | several | - | WP_057666244.1 | -
N-Acetyl-D-glucosamine(anhydrous)N-Acetylmuramyl-tripeptide amidase | N-Acetyl-D-glucosamine(anhydrous)N-Acetylmuramyl-tripeptide + H2O → L-alanine-D-glutamate-meso-2,6-diaminoheptanedioate + N-Acetyl-D-glucosamine(anhydrous)N-Acetylmuramic acid | cytosol | - | WP_057665238.1 | -
N-Acetyl-D-glucosamine(anhydrous)N-Acetylmuramyl-tripeptide beta -1,4-N-acetylglucosaminidase | N-Acetyl-D-glucosamine(anhydrous)N-Acetylmuramyl-tripeptide + H2O → N-Acetyl-D-glucosamine + 1,6-anhydrous-N-Acetylmuramyl-tripeptide | cytosol | - | WP_057663471.1 | -
Anhydrous-N-Acetylmuramyl-tripeptide amidase | 1,6-anhydrous-N-Acetylmuramyl-tripeptide + H2O → L-alanine-D-glutamate-meso-2,6-diaminoheptanedioate + 1,6-anhydrous-N-Acetylmuramate | cytosol | - | WP_057665238.1 | -
Murein lytic transglycosylase (murein3p3p) (periplasm) | Two linked disacharide tripeptide murein units (uncrosslinked, middle of chain) → 2 N-Acetyl-D-glucosamine(anhydrous)N-Acetylmuramyl-tripeptide | periplasm | - | WP_057663114.1 or WP_057663220.1 or WP_057665845.1 or WP_057667206.1 | -

Genes: WP_057665238.1, WP_057665436.1, WP_057663471.1, WP_057666244.1, WP_057662870.1, WP_083488226.1, WP_057662658.1, WP_057662957.1, WP_057664587.1, WP_057666234.1, WP_057667655.1, WP_083488051.1, WP_083488340.1, WP_057663114.1, WP_057663220.1, WP_057665845.1, WP_057667206.1, WP_057666965.1

Subsystem: Murein Recycling